Organism: Niastella koreensis GR20-10, genome GCF_000246855.1 (Bacteroidota); 11 of 11 orthologous groups of one pathway present.

- PrsA, Phosphoribosylpyrophosphate synthetase (COG0462; EC 2.7.6.1): NIAKO_RS00885 (WP_262493715.1, 314 aa)
- HisG, ATP phosphoribosyltransferase (COG0040; EC 2.4.2.17): NIAKO_RS22030 (WP_014220663.1, 284 aa)
- HisI2, Phosphoribosyl-ATP pyrophosphohydrolase (COG0140; EC 3.6.1.31): NIAKO_RS01820 (WP_014216680.1, 200 aa)
- HisI1, Phosphoribosyl-AMP cyclohydrolase (COG0139; EC 3.5.4.19): NIAKO_RS01820 (WP_014216680.1, 200 aa)
- HisA, Phosphoribosylformimino-5-aminoimidazole carboxamide ribonucleotide (ProFAR) isomerase (COG0106; EC 5.3.1.16): NIAKO_RS37650 (WP_014216677.1, 376 aa)
- HisF, Imidazole glycerol-phosphate, synthase subunit (COG0107; EC 4.3.2.10): NIAKO_RS01810 (WP_014216678.1, 252 aa)
- HisH, Imidazole glycerol-phosphate synthase, glutamine amidotransferase subunit (COG0118; EC 4.3.2.10): NIAKO_RS01800 (WP_014216676.1, 196 aa)
- HisB2, Imidazole glycerol-phosphate dehydratase (COG0131; EC 4.2.1.19): NIAKO_RS22055 (WP_014220668.1, 379 aa)
- HisB1/GmhB, Histidinol phosphatase, HAD superfamily (COG0241; EC 3.1.3.15): NIAKO_RS11000 (WP_014218498.1, 194 aa), NIAKO_RS12575 (WP_014218804.1, 185 aa), NIAKO_RS22055 (WP_014220668.1, 379 aa)
- HIS2, Histidinol phosphatase, PHP family (COG1387; EC 3.1.3.15): NIAKO_RS02810 (WP_014216880.1, 557 aa), NIAKO_RS11240 (WP_041346636.1, 223 aa), NIAKO_RS11310 (WP_014218550.1, 596 aa)
- HisD, Histidinol dehydrogenase (COG0141; EC 1.1.1.23): NIAKO_RS22035 (WP_014220664.1, 423 aa)

Pathway or system: Histidine biosynthesis.
